Organism: Jeotgalibacillus soli. Proteins placed by automatic annotation (unreviewed entries).

Other members. Genes: KP78_11380 (A0A0C2RHL9)

Pathway: sucrose metabolism (glycan biosynthesis) in Jeotgalibacillus soli.
